Organism: Prasinoderma coloniale
Source: MapMan bin assignment (PLAZA 5.0)

Component (1):
PRCOL_00006952

Component ATG18 (1):
PRCOL_00000043

MapMan bin: Protein homeostasis > autophagy > phagophore expansion > membrane shuttling > ATG9-2-18 membrane-recruiting complex
Identifier: 19.3.3.5.1
Parent bin: Protein homeostasis > autophagy > phagophore expansion > membrane shuttling
Child terms with annotated genes: Protein homeostasis > autophagy > phagophore expansion > membrane shuttling > ATG9-2-18 membrane-recruiting complex > component ATG9 (1); Protein homeostasis > autophagy > phagophore expansion > membrane shuttling > ATG9-2-18 membrane-recruiting complex > component ATG18 (1)
